Fe-Mo cofactor biosynthesis in Zavarzinia aquatilis

Class: Cofactor biosynthesis. Proteins placed by automatic annotation (unreviewed entries).

Other members. Genes: nifB (DKG74_05315, A0A317EEK0), DKG74_05365 (A0A317EEK9), DKG74_05360 (A0A317EGH2)
